Phospholipid metabolism in Trueperella bernardiae

Class: Lipid metabolism. Proteins placed by automatic annotation (unreviewed entries).

Other members. Genes: pgsA2 (AQZ59_00089, A0A0W1KL63)
